EMBL GEMs Oceaniovalibus guishaninsula JLT2003: Valine, leucine, and isoleucine metabolism
Organism: Oceaniovalibus guishaninsula JLT2003
15 reactions and 16 genes.
The model file names no subsystems; reactions are grouped by the subsystem or pathway that their identifiers have in BiGG, VMH, KEGG or MetaCyc, so a group may be only a fragment of its pathway.

1. Acetolactate synthase (ACLS), EC 2.2.1.6
   H+ + 2 Pyruvate → (S)-2-Acetolactate + CO2  (cytosol)
   Genes: WP_007425960.1 and WP_007425961.1

2. Ketol-acid reductoisomerase (2,3-dihydroxy-3-methylbutanoate) (KARA1), EC 1.1.1.86
   (R)-2,3-Dihydroxy-3-methylbutanoate + NADP+ ⇌ (S)-2-Acetolactate + H+ + NADPH  (cytosol)
   Genes: WP_007425543.1

3. Dihydroxy-acid dehydratase (2,3-dihydroxy-3-methylbutanoate) (DHAD1), EC 4.2.1.9
   (R)-2,3-Dihydroxy-3-methylbutanoate → 3-Methyl-2-oxobutanoate + H2O  (cytosol)
   Genes: WP_007425416.1 or WP_007426475.1 or WP_007426879.1

4. 2-isopropylmalate synthase (IPPS), EC 2.3.3.13
   3-Methyl-2-oxobutanoate + Acetyl-CoA + H2O → 3-Carboxy-3-hydroxy-4-methylpentanoate + CoA + H+  (cytosol)
   Genes: WP_007427029.1 or WP_052026120.1

5. 2-isopropylmalate hydratase (IPPMIb), EC 4.2.1.33
   2-Isopropylmaleate + H2O ⇌ 3-Carboxy-3-hydroxy-4-methylpentanoate  (cytosol)
   Genes: WP_007426540.1 or (WP_007426540.1 and WP_040610719.1)

6. Valine transaminase (VALTA), EC 2.6.1.6
   2-Oxoglutarate + L-Valine ⇌ 3-Methyl-2-oxobutanoate + L-Glutamate  (cytosol)
   Genes: WP_007426578.1

7. Isoleucine transaminase (ILETA), EC 2.6.1.42
   2-Oxoglutarate + L-Isoleucine ⇌ (S)-3-Methyl-2-oxopentanoate + L-Glutamate  (cytosol)
   Genes: WP_007426578.1

8. Leucine transaminase (irreversible) (LEUTAi), EC 2.6.1.67
   4-Methyl-2-oxopentanoate + L-Glutamate → 2-Oxoglutarate + L-Leucine  (cytosol)
   Genes: WP_007426578.1 or WP_040610567.1

9. 3-isopropylmalate dehydrogenase (IPMD), EC 1.1.1.85
   3-Carboxy-2-hydroxy-4-methylpentanoate + NAD+ → 3-Carboxy-4-methyl-2-oxopentanoate + H+ + NADH  (cytosol)
   Genes: WP_007426544.1

10. 2-Oxo-4-methyl-3-carboxypentanoate decarboxylation (OMCDC), EC 1.1.1.85
   3-Carboxy-4-methyl-2-oxopentanoate + H+ → 4-Methyl-2-oxopentanoate + CO2  (cytosol)
   Genes: none (spontaneous)

11. 3-isopropylmalate dehydratase (IPPMIa), EC 4.2.1.33
   3-Carboxy-2-hydroxy-4-methylpentanoate ⇌ 2-Isopropylmaleate + H2O  (cytosol)
   Genes: WP_007426540.1 or (WP_007426540.1 and WP_040610719.1)

12. L-threonine deaminase (THRD_L), EC 4.3.1.19
   L-Threonine → 2-Oxobutanoate + Ammonium  (cytosol)
   Genes: WP_007425599.1 or WP_007427776.1 or WP_040610757.1

13. 2-aceto-2-hydroxybutanoate synthase (ACHBS), EC 2.2.1.6
   2-Oxobutanoate + H+ + Pyruvate → (S)-2-Aceto-2-hydroxybutanoate + CO2  (cytosol)
   Genes: WP_007425960.1 and WP_007425961.1

14. Ketol-acid reductoisomerase (2-Acetolactate) (KARA2), EC 1.1.1.86
   (S)-2-Aceto-2-hydroxybutanoate + H+ + NADPH ⇌ (R)-2,3-Dihydroxy-3-methylpentanoate + NADP+  (cytosol)
   Genes: WP_007425543.1

15. Dihydroxy-acid dehydratase (2,3-dihydroxy-3-methylpentanoate) (DHAD2), EC 4.2.1.9
   (R)-2,3-Dihydroxy-3-methylpentanoate → (S)-3-Methyl-2-oxopentanoate + H2O  (cytosol)
   Genes: WP_007425416.1 or WP_007426475.1 or WP_007426879.1